Organism: Oropetium thomaeum
Source: MapMan bin assignment (PLAZA 5.0)

Regulatory component PP4R2L (1):
Ot_Chr2_g16140

Regulatory component PP4R3 (2):
Ot_Chr3_g22305, Ot_Chr5_gn36305

MapMan bin: Protein modification > phosphorylation > protein serine/threonine phosphatase superfamily > PPP Fe-Zn-dependent phosphatase families > PP4-class phosphatase complex
Identifier: 18.4.25.1.3
Parent bin: Protein modification > phosphorylation > protein serine/threonine phosphatase superfamily > PPP Fe-Zn-dependent phosphatase families
Child terms with annotated genes: Protein modification > phosphorylation > protein serine/threonine phosphatase superfamily > PPP Fe-Zn-dependent phosphatase families > PP4-class phosphatase complex > regulatory component PP4R2L (1); Protein modification > phosphorylation > protein serine/threonine phosphatase superfamily > PPP Fe-Zn-dependent phosphatase families > PP4-class phosphatase complex > regulatory component PP4R3 (2)
